Ectoine biosynthesis in Streptomyces kasugaensis

Class: Amine and polyamine biosynthesis. Proteins placed by automatic annotation (unreviewed entries).

Sub-pathway: L-ectoine from L-aspartate 4-semialdehyde
Step 1 of 3: diaminobutyrate--2-oxoglutarate transaminase (EC 2.6.1.76). Genes: ectB (EYS09_31365, A0A4Q9HLZ2)
  L-2,4-diaminobutanoate + 2-oxoglutarate = L-aspartate 4-semialdehyde + L-glutamate [RHEA:11160]
Step 2 of 3: diaminobutyrate acetyltransferase (EC 2.3.1.178). Genes: ectA (EYS09_31360, A0A4Q9HLY2)
  L-2,4-diaminobutanoate + acetyl-CoA = (2S)-4-acetamido-2-aminobutanoate + CoA + H(+) [RHEA:16901]
Step 3 of 3: ectoine synthase (EC 4.2.1.108). Genes: ectC (EYS09_31370, A0A4Q9HLY7)
  (2S)-4-acetamido-2-aminobutanoate = L-ectoine + H2O [RHEA:17281]
